Dimethylallyl diphosphate biosynthesis in Paenibacillus tianmuensis

Class: Isoprenoid biosynthesis. Proteins placed by automatic annotation (unreviewed entries).

Sub-pathway: dimethylallyl diphosphate from (2E)-4-hydroxy-3-methylbutenyl diphosphate
Step 1 of 1: 4-hydroxy-3-methylbut-2-enyl diphosphate reductase (EC 1.17.7.4). Genes: ispH (SAMN04487970_101270, A0A1G4R643)
  dimethylallyl diphosphate + 2 oxidized [2Fe-2S]-[ferredoxin] + H2O = (2E)-4-hydroxy-3-methylbut-2-enyl diphosphate + 2 reduced [2Fe-2S]-[ferredoxin] + 2 H(+) [RHEA:24825]
  isopentenyl diphosphate + 2 oxidized [2Fe-2S]-[ferredoxin] + H2O = (2E)-4-hydroxy-3-methylbut-2-enyl diphosphate + 2 reduced [2Fe-2S]-[ferredoxin] + 2 H(+) [RHEA:24488]
